One subsystem of EMBL GEMs Verrucosispora maris AB 18 032, a genome-scale metabolic model of Verrucosispora maris AB 18 032: 23 reactions and 12 genes.
The model file names no subsystems; reactions are grouped by the subsystem or pathway that their identifiers have in BiGG, VMH, KEGG or MetaCyc, so a group may be only a fragment of its pathway.

1. D-alanine-D-alanine dipeptidase, EC 3.4.13.22
   D-Alanyl-D-alanine + H2O => 2 D-Alanine  (cytosol)
   Genes: WP_043724366.1 or WP_050814752.1

2. Murein D,D-endopeptidase (murein5px4p) (periplasm)
   H2O + Two disacharide linked murein units, pentapeptide crosslinked tetrapeptide (A2pm->D-ala) (middle of chain) => Two linked disacharide pentapeptide and tetrapeptide murein units (uncrosslinked, middle of chain)  (periplasm)
   Genes: WP_081476213.1

3. Murein D,D-endopeptidase (murein4px4px4p) (periplasm)
   H2O + Three disacharide linked murein units (tetrapeptide crosslinked tetrapeptide (A2pm->D-ala) & tetrapeptide corsslinked tetrapeptide (A2pm->D-ala)) (middle of chain) => Three disacharide linked murein units (tetrapeptide crosslinked tetrapeptide (A2pm->D-ala), one uncrosslinked tetrapaptide) (middle of chain)  (periplasm)
   Genes: WP_081476213.1

4. Murein lytic transglycosylase (murein4px4p4p) (periplasm)
   Three disacharide linked murein units (tetrapeptide crosslinked tetrapeptide (A2pm->D-ala), one uncrosslinked tetrapaptide) (middle of chain) => N-Acetyl-D-glucosamine(anhydrous)N-Acetylmuramyl-tetrapeptide + Two disacharide linked murein units, tetrapeptide corsslinked tetrapeptide (A2pm->D-ala) (middle of chain)  (periplasm)

5. GlcNAc-anhMurNAc tetrapeptide transport in via proton symport (periplasm)
   N-Acetyl-D-glucosamine(anhydrous)N-Acetylmuramyl-tetrapeptide [periplasm] + H+ [periplasm] => N-Acetyl-D-glucosamine(anhydrous)N-Acetylmuramyl-tetrapeptide [cytosol] + H+ [cytosol]

6. N-Acetyl-D-glucosamine(anhydrous)N-Acetylmuramyl-tetrapeptide amidase
   N-Acetyl-D-glucosamine(anhydrous)N-Acetylmuramyl-tetrapeptide + H2O => L-alanine-D-glutamate-meso-2,6-diaminoheptanedioate-D-alanine + N-Acetyl-D-glucosamine(anhydrous)N-Acetylmuramic acid  (cytosol)
   Genes: WP_013734103.1

7. Tetrapeptide L,D-carboxypeptidase
   L-alanine-D-glutamate-meso-2,6-diaminoheptanedioate-D-alanine + H2O => L-alanine-D-glutamate-meso-2,6-diaminoheptanedioate + D-Alanine  (cytosol)
   Genes: WP_050814783.1

8. UDP-N-acetylmuramate:L-alanyl-gamma-D-glutamyl-meso-diaminopimelate ligase
   L-alanine-D-glutamate-meso-2,6-diaminoheptanedioate + ATP + UDP-N-acetylmuramate => ADP + H+ + Phosphate + UDP-N-acetylmuramoyl-L-alanyl-D-gamma-glutamyl-meso-2,6-diaminopimelate  (cytosol)

9. N-Acetyl-D-glucosamine(anhydrous)N-Acetylmuramyl beta -1,4-N-acetylglucosaminidase
   N-Acetyl-D-glucosamine(anhydrous)N-Acetylmuramic acid + H2O => N-Acetyl-D-glucosamine + 1,6-anhydrous-N-Acetylmuramate  (cytosol)
   Genes: WP_013735284.1

10. N-acetylglucosamine kinase, EC 2.7.1.59
   N-Acetyl-D-glucosamine + ATP => N-Acetyl-D-glucosamine 6-phosphate + ADP + H+  (cytosol)

11. 1,6-anhydrous-N-Acetylmuramate kinase
   1,6-anhydrous-N-Acetylmuramate + ATP + H2O => N-acetylmuramate 6-phosphate + ADP + H+  (cytosol)

12. N-Acetyl-D-glucosamine(anhydrous)N-Acetylmuramyl-tetrapeptide L,D-carboxypeptidase
   N-Acetyl-D-glucosamine(anhydrous)N-Acetylmuramyl-tetrapeptide + H2O => D-Alanine + N-Acetyl-D-glucosamine(anhydrous)N-Acetylmuramyl-tripeptide  (cytosol)
   Genes: WP_050814783.1

13. N-Acetyl-D-glucosamine(anhydrous)N-Acetylmuramyl-tripeptide amidase
   N-Acetyl-D-glucosamine(anhydrous)N-Acetylmuramyl-tripeptide + H2O => L-alanine-D-glutamate-meso-2,6-diaminoheptanedioate + N-Acetyl-D-glucosamine(anhydrous)N-Acetylmuramic acid  (cytosol)
   Genes: WP_013734103.1

14. N-Acetyl-D-glucosamine(anhydrous)N-Acetylmuramyl-tripeptide beta -1,4-N-acetylglucosaminidase
   N-Acetyl-D-glucosamine(anhydrous)N-Acetylmuramyl-tripeptide + H2O => N-Acetyl-D-glucosamine + 1,6-anhydrous-N-Acetylmuramyl-tripeptide  (cytosol)
   Genes: WP_013735284.1

15. Anhydrous-N-Acetylmuramyl-tripeptide amidase
   1,6-anhydrous-N-Acetylmuramyl-tripeptide + H2O => L-alanine-D-glutamate-meso-2,6-diaminoheptanedioate + 1,6-anhydrous-N-Acetylmuramate  (cytosol)
   Genes: WP_013734103.1

16. N-Acetyl-D-glucosamine(anhydrous)N-Acetylmuramyl-tetrapeptide beta -1,4-N-acetylglucosaminidase
   N-Acetyl-D-glucosamine(anhydrous)N-Acetylmuramyl-tetrapeptide + H2O => N-Acetyl-D-glucosamine + 1,6-anhydrous-N-Acetylmuramyl-tetrapeptide  (cytosol)
   Genes: WP_013735284.1

17. Anhydrous-N-Acetylmuramyl-tetrapeptide amidase
   1,6-anhydrous-N-Acetylmuramyl-tetrapeptide + H2O => L-alanine-D-glutamate-meso-2,6-diaminoheptanedioate-D-alanine + 1,6-anhydrous-N-Acetylmuramate  (cytosol)
   Genes: WP_013734103.1

18. Anhydrous-N-Acetylmuramyl-tetrapeptide L,D-carboxypeptidase
   1,6-anhydrous-N-Acetylmuramyl-tetrapeptide + H2O => D-Alanine + 1,6-anhydrous-N-Acetylmuramyl-tripeptide  (cytosol)
   Genes: WP_050814783.1

19. Murein D,D-endopeptidase (murein4px4p) (periplasm)
   H2O + Two disacharide linked murein units, tetrapeptide corsslinked tetrapeptide (A2pm->D-ala) (middle of chain) => Two linked disacharide tetrapeptide murein units (uncrosslinked, middle of chain)  (periplasm)
   Genes: WP_081476213.1

20. Murein lytic transglycosylase (murein4p4p) (periplasm)
   Two linked disacharide tetrapeptide murein units (uncrosslinked, middle of chain) => 2 N-Acetyl-D-glucosamine(anhydrous)N-Acetylmuramyl-tetrapeptide  (periplasm)

21. Murein L,D-endopeptidase (murein5px3p) (periplasm)
   H2O + Two disacharide linked murein units, pentapeptide corsslinked tripeptide (A2pm->A2pm) (middle of chain) => Two linked disacharide pentapeptide and tripeptide murein units (uncrosslinked, middle of chain)  (periplasm)
   Genes: WP_013735548.1 or WP_013735844.1 or WP_013735866.1 or WP_043721870.1 or WP_043722175.1 or WP_086011351.1

22. Murein lytic transglycosylase (murein4p3p) (periplasm)
   Two linked disacharide tetrapeptide and tripeptide murein units (uncrosslinked, middle of chain) => N-Acetyl-D-glucosamine(anhydrous)N-Acetylmuramyl-tripeptide + N-Acetyl-D-glucosamine(anhydrous)N-Acetylmuramyl-tetrapeptide  (periplasm)

23. GlcNAc-anhMurNAc tripeptide transport in via proton symport (periplasm)
   N-Acetyl-D-glucosamine(anhydrous)N-Acetylmuramyl-tripeptide [periplasm] + H+ [periplasm] => N-Acetyl-D-glucosamine(anhydrous)N-Acetylmuramyl-tripeptide [cytosol] + H+ [cytosol]

Subsystem: Murein Recycling